MapMan bin: Protein modification > targeting peptide maturation > mitochondrion > IMP inner mitochondrial membrane signal peptidase heterodimer > component IMP2
Species: Physcomitrium patens
Database: MapMan bin assignment (PLAZA 5.0)
Identifier: 18.11.2.1.2
Parent bin: Protein modification > targeting peptide maturation > mitochondrion > IMP inner mitochondrial membrane signal peptidase heterodimer

Genes assigned to this bin (1):
- LOC112286756 (uncharacterized LOC112286756)
